PpGpp biosynthesis in Mycobacterium intermedium

Class: Purine metabolism. Proteins placed by automatic annotation (unreviewed entries).

Sub-pathway: ppGpp from GTP
Step 1 of 2: GTP diphosphokinase (EC 2.7.6.5). Genes: BST27_25485 (A0A1E3S5G3)
  GTP + ATP = guanosine 3'-diphosphate 5'-triphosphate + AMP [RHEA:22088]
